AGORA2 Clostridiales incertae sedis nov ERR2221277, a genome-scale metabolic model of Clostridiales incertae sedis nov ERR2221277: subsystems with one or two reactions

Benzoate degradation
1. 3-oxoadipate CoA-transferase (3OADPCOAT), EC 2.8.3.6
   3-Oxoadipate + Succinyl-CoA -> 3-Oxoadipyl-CoA + Succinate  (cytosol)
   Genes: Clostridiales_incertae_sedis_nov_ERR2221277.RAST.CDS.2320

Phosphonate and phosphinate metabolism
1. 2 aminoethylphosphonate pyruvate transaminase (AEPPT), EC 2.6.1.37
   (2-Aminoethyl)phosphonate + Pyruvate -> L-alanine + Phosphonoacetaldehyde  (cytosol)
   Genes: Clostridiales_incertae_sedis_nov_ERR2221277.RAST.CDS.3650

Glutathione metabolism
1. Alanyl Aminopeptidase (Cys-Gly) (AMPTASECG), EC 3.4.11.1, 3.4.11.2, 3.4.11.23, 3.4.13.-, 3.4.13.18
   L-cysteinylglycine + H2O -> L-cysteine + Glycine  (cytosol)
   Genes: (Clostridiales_incertae_sedis_nov_ERR2221277.RAST.CDS.1524 or Clostridiales_incertae_sedis_nov_ERR2221277.RAST.CDS.3701) or (Clostridiales_incertae_sedis_nov_ERR2221277.RAST.CDS.1524 or Clostridiales_incertae_sedis_nov_ERR2221277.RAST.CDS.3701) or Clostridiales_incertae_sedis_nov_ERR2221277.RAST.CDS.142
2. Gamma-glutamyltransferase (GGTA), EC 2.3.2.2
   L-cysteinylglycine + L-glutamate -> Reduced glutathione + H2O  (cytosol)

Others
1. NG,NG-Dimethyl-L-arginine dimethylamidohydrolase (DMLARGAH), EC 3.5.3.18
   NG,NG-Dimethyl-L-arginine + H2O <-> L-citrulline + Dimethylamine  (cytosol)
   Genes: Clostridiales_incertae_sedis_nov_ERR2221277.RAST.CDS.2621 or Clostridiales_incertae_sedis_nov_ERR2221277.RAST.CDS.1113 or Clostridiales_incertae_sedis_nov_ERR2221277.RAST.CDS.2132 or Clostridiales_incertae_sedis_nov_ERR2221277.RAST.CDS.3144 or Clostridiales_incertae_sedis_nov_ERR2221277.RAST.CDS.2619 or Clostridiales_incertae_sedis_nov_ERR2221277.RAST.CDS.522 or Clostridiales_incertae_sedis_nov_ERR2221277.RAST.CDS.2133 or Clostridiales_incertae_sedis_nov_ERR2221277.RAST.CDS.1114
2. Peptide-methionine thioredoxin-disulfide S-oxidoreductase (TRDOXOX)
   H2O + Peptide-L-methionine + Oxidized thioredoxin <-> Peptide-L-methionine (R)-S-oxide + Reduced thioredoxin  (cytosol)
   Genes: Clostridiales_incertae_sedis_nov_ERR2221277.RAST.CDS.1232

Fructose and mannose metabolism
1. D-Fructose 1-Phosphate D-Glyceraldehyde-3-Phosphate-Lyase (FBA2), EC 4.1.2.13
   D-Fructose 1-phosphate <-> Dihydroxyacetone phosphate + D-Glyceraldehyde  (cytosol)
   Genes: Clostridiales_incertae_sedis_nov_ERR2221277.RAST.CDS.999
2. Phosphomannomutase (PMANM), EC 5.4.2.8
   D-Mannose 1-phosphate <-> D-Mannose 6-phosphate  (cytosol)
   Genes: Clostridiales_incertae_sedis_nov_ERR2221277.RAST.CDS.1943 or Clostridiales_incertae_sedis_nov_ERR2221277.RAST.CDS.450

Galactose metabolism
1. UTP-Glucose-1-Phosphate Uridylyltransferase (GALU), EC 2.7.7.9
   D-Glucose 1-phosphate + H+ + UTP <-> Diphosphate + UDPglucose  (cytosol)
2. b-galactosidase (LACZ), EC 3.2.1.23
   H2O + Lactose -> D-Galactose + D-glucose  (cytosol)
   Genes: Clostridiales_incertae_sedis_nov_ERR2221277.RAST.CDS.3777

Tetrahydrobiopterin metabolism
1. GTP Cyclohydrolase I (GTPCI), EC 3.5.4.16
   GTP + H2O -> 7,8-dihydroneopterin 3-triphosphate(4-) + Formate + H+  (cytosol)
   Genes: Clostridiales_incertae_sedis_nov_ERR2221277.RAST.CDS.238

Miscellaneous
1. Carboxylic Acid Dissociation (H2CO3D), EC 4.2.1.1
   CO2 + H2O <-> H+ + Bicarbonate  (cytosol)
   Genes: Clostridiales_incertae_sedis_nov_ERR2221277.RAST.CDS.398

Nitrogen metabolism
1. NADH:hydroxylamine oxidoreductase (HAMNOR)
   H2O + NAD+ + Ammonium <-> 2 H+ + Hydroxylamine + NADH  (cytosol)
   Genes: Clostridiales_incertae_sedis_nov_ERR2221277.RAST.CDS.413

Inorganic ion metabolism
1. Hg:NADP+ oxidoreductase (HGOR)
   Mercury + NADP+ <-> H+ + Hg2+ + NADPH  (cytosol)
   Genes: Clostridiales_incertae_sedis_nov_ERR2221277.RAST.CDS.4030

Geraniol degradation
1. 3-hydroxy-3-(4-methylpent-3-en-1-yl)glutaryl-CoA acetate-lyase (HMPGCOAAL)
   3-Hydroxy-3-(4-methylpent-3-en-1-yl)glutaryl-CoA <-> 7-Methyl-3-oxo-6-octenoyl-CoA + Acetate  (cytosol)
   Genes: Clostridiales_incertae_sedis_nov_ERR2221277.RAST.CDS.2278

Squalene and cholesterol synthesis
1. Isopentenyl-Diphosphate D-Isomerase (IPDDI), EC 5.3.3.2
   Isopentenyl diphosphate <-> Dimethylallyl diphosphate  (cytosol)

Starch and sucrose metabolism
1. maltose O-acetyltransferase (MALTATr), EC 2.3.1.79
   Acetyl-CoA + Maltose <-> Acetyl-maltose + CoA  (cytosol)
   Genes: Clostridiales_incertae_sedis_nov_ERR2221277.RAST.CDS.2573

Unassigned
1. Oxaloacetate Decarboxylase (OAADC), EC 1.1.1.38, 1.1.1.40, 4.1.1.-, 4.1.1.3
   H+ + Oxaloacetate -> CO2 + Pyruvate  (cytosol)
   Genes: Clostridiales_incertae_sedis_nov_ERR2221277.RAST.CDS.474 or Clostridiales_incertae_sedis_nov_ERR2221277.RAST.CDS.473

Aminophosphonate metabolism
1. phosphonoacetaldehyde hydrolase (PACTH), EC 3.11.1.1
   H2O + Phosphonoacetaldehyde -> Acetaldehyde + phosphate  (cytosol)
   Genes: Clostridiales_incertae_sedis_nov_ERR2221277.RAST.CDS.3651

Oxidative phosphorylation
1. Inorganic Diphosphatase (PPA), EC 3.6.1.1
   H2O + Diphosphate -> H+ + 2 phosphate  (cytosol)
   Genes: Clostridiales_incertae_sedis_nov_ERR2221277.RAST.CDS.3133

Lipoate metabolism
1. RE1944 (RE1944C), EC 2.3.1.65
   ATP + Lipoate <-> lipoyl-AMP(1-) + Diphosphate  (cytosol)
   Genes: Clostridiales_incertae_sedis_nov_ERR2221277.RAST.CDS.3945 or Clostridiales_incertae_sedis_nov_ERR2221277.RAST.CDS.2776

ROS detoxification
1. Superoxide Dismutase (SPODM), EC 1.15.1.1
   2 H+ + 2 superoxide -> Hydrogen peroxide + O2  (cytosol)
   Genes: Clostridiales_incertae_sedis_nov_ERR2221277.RAST.CDS.1614

Sulfur metabolism
1. Thioredoxin reductase (EC 1.8.1.9) (TRDRr)
   H+ + NADPH + Oxidized thioredoxin <-> NADP+ + Reduced thioredoxin  (cytosol)
   Genes: Clostridiales_incertae_sedis_nov_ERR2221277.RAST.CDS.1803 or Clostridiales_incertae_sedis_nov_ERR2221277.RAST.CDS.3437

CoA catabolism
1. ATP:Pantothenate 4-Phosphotransferase (r0679), EC 2.7.1.33
   N-[(R)-pantothenoyl]-L-cysteinate + ATP <-> N-((R)-4-Phosphopantothenoyl)-L-cysteine + ADP + H+  (cytosol)
   Genes: Clostridiales_incertae_sedis_nov_ERR2221277.RAST.CDS.2374